Pathway: Vancomycin resistance - Methanobrevibacter ruminantium
KEGG pathway mru01502
Organism: Methanobrevibacter ruminantium (Prokaryotes > Archaea > Methanobacteriota > Methanobrevibacter)
Derived from the reference map by orthology, which does not show that the pathway is active here.
Class: Human Diseases > Drug resistance: antimicrobial

Genes:
  mru_1041: cell wall biosynthesis protein phospho-N-acetylmuramoyl-pentapeptide-transferase family [K01000; EC 2.7.8.13]
